Peptidoglycan recycling in Methylocystis heyeri

Class: Cell wall biogenesis. Proteins placed by automatic annotation (unreviewed entries).

Member: anhydro-N-acetylmuramic acid kinase (EC 2.7.1.170). Genes: anmK (H2LOC_004400, A0A6B8KD97)
  1,6-anhydro-N-acetyl-beta-muramate + ATP + H2O = N-acetyl-D-muramate 6-phosphate + ADP + H(+) [RHEA:24952]
